# Glutathione metabolism - Streptomyces akebiae
KEGG pathway sakb00480
Organism: Streptomyces akebiae (Prokaryotes > Bacteria > Actinomycetota > Streptomyces)
Genes are placed on KEGG's reference pathway by orthology. The organism may not use every step.
Class: Metabolism > Metabolism of other amino acids

Reactions:
  L-Glutamate => gamma-L-Glutamyl-L-cysteine. ATP + L-Glutamate + L-Cysteine <=> ADP + Orthophosphate + gamma-L-Glutamyl-L-cysteine (R00894, EC 6.3.2.2). Catalysed by glutamate---cysteine ligase: egtA (K1J60_03870); glutamate---cysteine ligase / carboxylate-amine ligase: K1J60_40180, K1J60_43325.
  5-Oxoproline => L-Glutamate. ATP + 5-Oxoproline + 2 H2O <=> ADP + Orthophosphate + L-Glutamate (R00251, EC 3.5.2.9). Catalysed by 5-oxoprolinase (ATP-hydrolysing) subunit A: K1J60_37360.
  Glutathione => Glutathione disulfide. Hydrogen peroxide + 2 Glutathione <=> Glutathione disulfide + 2 H2O (R00274, EC 1.11.1.9). Catalysed by glutathione peroxidase: K1J60_25215.
  Glutathione => Cys-Gly + L-Glutamate. Glutathione + H2O <=> Cys-Gly + L-Glutamate (R00494, EC 3.4.19.13). Catalysed by gamma-glutamyltranspeptidase / glutathione hydrolase: K1J60_07885, ggt (K1J60_07960).
  Cys-Gly => Glycine + L-Cysteine. Cys-Gly + H2O <=> L-Cysteine + Glycine (R00899, EC 3.4.11.1, 3.4.11.2). Catalysed by leucyl aminopeptidase: K1J60_32760; aminopeptidase N: pepN (K1J60_28955), pepN (K1J60_29000), pepN (K1J60_33640).
  Glutathione + L-Amino acid => (5-L-Glutamyl)-L-amino acid + Cys-Gly. Glutathione + L-Amino acid <=> Cys-Gly + (5-L-Glutamyl)-L-amino acid (R01262, EC 2.3.2.2). Catalysed by gamma-glutamyltranspeptidase / glutathione hydrolase: K1J60_07885, ggt.
  R-S-Glutathione => R-S-Cysteinylglycine + L-Glutamate. R-S-Glutathione + H2O <=> R-S-Cysteinylglycine + L-Glutamate (R03916, EC 2.3.2.2). Catalysed by gamma-glutamyltranspeptidase / glutathione hydrolase: K1J60_07885, ggt.
  R-S-Cysteinylglycine => S-Substituted L-cysteine + Glycine. R-S-Cysteinylglycine + H2O <=> S-Substituted L-cysteine + Glycine (R04951, EC 3.4.11.1, 3.4.11.2). Catalysed by leucyl aminopeptidase: K1J60_32760; aminopeptidase N: pepN.
  NADP+ => NADPH. Isocitrate + NADP+ <=> 2-Oxoglutarate + CO2 + NADPH + H+ (R00267, EC 1.1.1.42). Catalysed by isocitrate dehydrogenase: K1J60_04700.
  NADP+ => NADPH. 6-Phospho-D-gluconate + NADP+ <=> D-Ribulose 5-phosphate + CO2 + NADPH + H+ (R01528, EC 1.1.1.44). Catalysed by 6-phosphogluconate dehydrogenase: gndA (K1J60_04205), gnd (K1J60_06765), gnd (K1J60_21905).
  NADP+ => NADPH. beta-D-Glucose 6-phosphate + NADP+ <=> D-Glucono-1,5-lactone 6-phosphate + NADPH + H+ (R02736, EC 1.1.1.363, 1.1.1.49). Catalysed by glucose-6-phosphate 1-dehydrogenase: zwf (K1J60_06755), zwf (K1J60_34255).
  Putrescine => Spermidine. S-Adenosylmethioninamine + Putrescine <=> 5'-Methylthioadenosine + Spermidine (R01920, EC 2.5.1.16). Catalysed by spermidine synthase: K1J60_19725.
  Cadaverine => Aminopropylcadaverine. S-Adenosylmethioninamine + Cadaverine <=> 5'-Methylthioadenosine + Aminopropylcadaverine (R08359, EC 2.5.1.16). Catalysed by spermidine synthase: K1J60_19725.
